Cationic antimicrobial peptide (CAMP) resistance - Companilactobacillus heilongjiangensis
KEGG pathway lhi01503
Organism: Companilactobacillus heilongjiangensis (Prokaryotes > Bacteria > Bacilli > Companilactobacillus)
Derived from the reference map by orthology, which does not show that the pathway is active here.
Class: Human Diseases > Drug resistance: antimicrobial

Interactions and regulation (reference wiring, genes placed by orthology)
  Key: -> activation, -| inhibition, => induced expression, =| repressed expression, --- binding, -+- dissociation, ..> indirect effect, -/- lost interaction, ... state change.
  JP39_01265 [dltD] --- JP39_01255 [dltB]
  JP39_01260 [dltC] --- D-Alanine

Genes
  JP39_06025: N-acetylmuramoyl-L-alanine amidase [K01448; EC 3.5.1.28]
  JP39_00480: serine protease [K04771; EC 3.4.21.107]
  JP39_01250: alanine-phosphoribitol ligase [K03367; EC 6.1.1.13]
  JP39_01255: alanine transporter [K03739]
  JP39_01260: cytochrome C552 [K14188; EC 6.1.1.13]
  JP39_01265: hypothetical protein [K03740]
